MapMan bin: Amino acid metabolism > biosynthesis > pyruvate family > pyruvate-derived amino acids > leucine > isopropylmalate isomerase heterodimer
Species: Hordeum vulgare
Database: MapMan bin assignment (PLAZA 5.0)
Identifier: 4.1.3.2.5.2
Parent bin: Amino acid metabolism > biosynthesis > pyruvate family > pyruvate-derived amino acids > leucine
Child terms with annotated genes: Amino acid metabolism > biosynthesis > pyruvate family > pyruvate-derived amino acids > leucine > isopropylmalate isomerase heterodimer > large subunit (1); Amino acid metabolism > biosynthesis > pyruvate family > pyruvate-derived amino acids > leucine > isopropylmalate isomerase heterodimer > small subunit (1)

Amino acid metabolism > biosynthesis > pyruvate family > pyruvate-derived amino acids > leucine > isopropylmalate isomerase heterodimer > large subunit (1):
- Horvu_MOREX_6H01G091500

Amino acid metabolism > biosynthesis > pyruvate family > pyruvate-derived amino acids > leucine > isopropylmalate isomerase heterodimer > small subunit (1):
- Horvu_MOREX_6H01G369900
